Solute transport > primary active transport > P-type ATPase superfamily > P3 family
Cucumis sativus L., MapMan bin assignment (PLAZA 5.0)

Identifier: 24.1.2.3
Parent bin: Solute transport > primary active transport > P-type ATPase superfamily
Child terms with annotated genes: Solute transport > primary active transport > P-type ATPase superfamily > P3 family > P3A-type proton-translocating ATPase (AHA) (10)

Solute transport > primary active transport > P-type ATPase superfamily > P3 family > P3A-type proton-translocating ATPase (AHA) (10):
CsaV3_1G007980, CsaV3_2G003510, CsaV3_4G001750, CsaV3_2G031420, CsaV3_2G008520, CsaV3_3G047070, CsaV3_1G031730, CsaV3_1G002100, CsaV3_5G037860, CsaV3_1G028620
